One subsystem of Path2Models BMID000000140771, a genome-scale metabolic model of Acinetobacter sp. (strain ADP1): 97 reactions and 120 genes.
The model assigns no subsystems; reactions are grouped by the KEGG pathway of their KEGG reaction, so a group may be only a fragment of its pathway. Arrows are two-way because the pipeline did not curate directions.

1. ATP:D-ribose-5-phosphate diphosphotransferase, EC 2.7.6.1
   H(+) + AMP + 5-phosphoribosyl diphosphate <=> ATP + D-ribose 5-phosphate  (intracellular)
   Genes: ACIAD_RS04445 [ACIAD0964] or ACIAD_RS13130 [ACIAD2907] or MetaCyc_GJVV_909_MONOMER or MetaCyc_GJVV_2697_MONOMER
   KEGG R01049

2. D-Ribose 1,5-phosphomutase, EC 5.4.2.2, 5.4.2.7
   alpha-D-ribose 1-phosphate(2-) <=> D-ribose 5-phosphate  (intracellular)
   Genes: ACIAD_RS04165 [ACIAD0902]
   KEGG R01057

3. ADP-ribose ribophosphohydrolase, EC 3.6.1.-, 3.6.1.13, 3.6.1.21, 3.6.1.53
   H2O + ADP-D-ribose <=> 2 H(+) + AMP + D-ribose 5-phosphate  (intracellular)
   Genes: ACIAD_RS01300 [ACIAD0275] or MetaCyc_GJVV_267_MONOMER
   KEGG R01054

4. 5'-Inosinate phosphoribohydrolase, EC 3.2.2.12
   hypoxanthine + D-ribose 5-phosphate <=> IMP(2-) + H2O  (intracellular)
   Genes: hpt [ACIAD3669]
   KEGG R01128

5. IMP:L-aspartate ligase (GDP-forming), EC 6.3.4.4
   H(+) + IMP(2-) + L-aspartate(1-) + GTP <=> 2 H(+) + GDP(2-) + N(6)-(1,2-dicarboxylatoethyl)-AMP(4-) + phosphate  (intracellular)
   Genes: ACIAD_RS05785 [ACIAD1258] or MetaCyc_GJVV_1189_MONOMER
   KEGG R01135

6. N6-(1,2-dicarboxyethyl)AMP AMP-lyase (fumarate-forming), EC 4.3.2.2
   AMP + fumarate(2-) <=> N(6)-(1,2-dicarboxylatoethyl)-AMP(4-)  (intracellular)
   Genes: purB [ACIAD1219] or MetaCyc_GJVV_1152_MONOMER
   KEGG R01083

7. 2'-Deoxyguanosine 5'-diphosphate:oxidized-thioredoxin 2'-oxidoreductase, EC 1.17.4.1
   thioredoxin + GDP(2-) <=> thioredoxin disulfide + H2O + dGDP  (intracellular)
   Genes: ACIAD_RS03315 [ACIAD0722] or ACIAD_RS03320 [ACIAD0724]
   KEGG R02019

8. ATP:dGMP phosphotransferase, EC 2.7.4.12, 2.7.4.8
   dGDP + ADP <=> ATP + dGMP(2-)  (intracellular)
   Genes: gmk [ACIAD3324]
   KEGG R02090

9. 2'-Deoxyguanosine 5'-monophosphate phosphohydrolase, EC 3.1.3.2, 3.1.3.31, 3.1.3.5, 3.1.3.6, 3.6.1.11
   H2O + dGMP(2-) <=> 2'-deoxyguanosine + phosphate  (intracellular)
   Genes: ACIAD_RS00065 [ACIAD0015] or surE [ACIAD1227]
   KEGG R01968

10. dGTP triphosphohydrolase, EC 3.1.5.1
   H2O + dGTP(3-) <=> H(+) + triphosphate(4-) + 2'-deoxyguanosine  (intracellular)
   Genes: ACIAD_RS11880 [ACIAD2613] or MetaCyc_GJVV_2432_MONOMER
   KEGG R01856

11. ATP:deoxyguanosine 5'-phosphotransferase, EC 2.7.1.113, 2.7.1.74
   H(+) + dGMP(2-) + ADP <=> ATP + 2'-deoxyguanosine  (intracellular)
   Genes: ACIAD_RS00065 [ACIAD0015] or surE [ACIAD1227]
   KEGG R01967

12. 2'-Deoxyguanosine 5'-triphosphate diphosphohydrolase, EC 3.5.4.25, 3.6.1.-, 3.6.1.19, 3.6.1.23, 3.6.1.55, 3.6.1.56
   H2O + dGTP(3-) <=> H(+) + diphosphate(3-) + dGMP(2-)  (intracellular)
   Genes: rdgB [ACIAD0526]
   KEGG R01855

13. 5-phosphoribosylamine:diphosphate phospho-alpha-D-ribosyltransferase (glutamate-amidating), EC 2.4.2.14
   H2O + L-glutamine zwitterion + 5-phosphoribosyl diphosphate <=> diphosphate(3-) + 5-phosphonato-D-ribosylaminium(1-) + L-glutamate  (intracellular)
   Genes: purF [ACIAD1323] or ACIAD_RS11480 [ACIAD2527] or MetaCyc_GJVV_237_MONOMER or MetaCyc_GJVV_1250_MONOMER or MetaCyc_GJVV_2353_MONOMER
   KEGG R01072

14. Xanthosine-5'-phosphate:L-glutamine amido-ligase (AMP-forming), EC 6.3.4.1, 6.3.5.2
   H2O + 5'-xanthylate(2-) + ATP + L-glutamine zwitterion <=> 2 H(+) + diphosphate(3-) + GMP(3-) + AMP + L-glutamate  (intracellular)
   Genes: guaA [ACIAD0151] or ACIAD_RS09300 [ACIAD2019] or MetaCyc_GJVV_853_MONOMER or MetaCyc_GJVV_2991_MONOMER or MetaCyc_GJVV_147_MONOMER or MetaCyc_GJVV_1913_MONOMER
   KEGG R01231

15. 5'-Phosphoribosylformylglycinamide:L-glutamine amido-ligase (ADP-forming), EC 6.3.5.3
   H2O + ATP + L-glutamine zwitterion + N(2)-formyl-N(1)-(5-phospho-D-ribosyl)glycinamide(2-) <=> H(+) + 2-(Formamido)-N1-(5-prime-phosphoribosyl)acetamidine + ADP + L-glutamate + phosphate  (intracellular)
   Genes: purL [ACIAD2612] or MetaCyc_GJVV_2431_MONOMER
   KEGG R04463

16. 2-(Formamido)-N1-(5-phosphoribosyl)acetamidine cyclo-ligase (ADP-forming), EC 6.3.3.1
   H(+) + ATP + 2-(Formamido)-N1-(5-prime-phosphoribosyl)acetamidine <=> H(+) + 5-amino-1-(5-phosphonato-D-ribosyl)imidazol-3-ium + ADP + phosphate  (intracellular)
   Genes: purM [ACIAD2634] or MetaCyc_GJVV_2451_MONOMER
   KEGG R04208

17. 5-amino-1-(5-phospho-D-ribosyl)imidazole:carbon-dioxide ligase (ADP-forming), EC 6.3.4.18
   2 H(+) + 5-carboxylatoamino-1-(5-O-phosphonato-D-ribosyl)imidazole(3-) + ADP + phosphate <=> ATP + 5-amino-1-(5-phosphonato-D-ribosyl)imidazol-3-ium + bicarbonate  (intracellular)
   Genes: ACIAD_RS16545 [ACIAD3658] or MetaCyc_GJVV_3384_MONOMER
   KEGG R07404

18. 1-(5-phospho-D-ribosyl)-5-amino-4-imidazolecarboxylate carboxy-lyase, EC 4.1.1.21
   2 H(+) + 5-amino-1-(5-phosphonato-D-ribosyl)imidazole-4-carboxylate <=> CO(2) + 5-amino-1-(5-phosphonato-D-ribosyl)imidazol-3-ium  (intracellular)
   Genes: MetaCyc_GJVV_3384_MONOMER or MetaCyc_GJVV_3385_MONOMER
   KEGG R04209

19. Urea amidohydrolase, EC 3.5.1.5
   2 H(+) + urea + H2O <=> CO(2) + 2 NH4(+)  (intracellular)
   Genes: ureA [ACIAD1089] or ACIAD_RS05010 [ACIAD1090] or ureC [ACIAD1091] or MetaCyc_GJVV_1026_MONOMER or MetaCyc_GJVV_1027_MONOMER or MetaCyc_GJVV_1028_MONOMER
   KEGG R00131

20. (S)-ureidoglycolate amidohydrolase (decarboxylating), EC 3.5.3.19
   2 H(+) + H2O + (-)-ureidoglycolate <=> CO(2) + 2 NH4(+) + glyoxylate  (intracellular)
   Genes: ACIAD_RS16020 [ACIAD3542] or MetaCyc_GJVV_3277_MONOMER
   KEGG R00469

21. 2-oxo-4-hydroxy-4-carboxy-5-ureidoimidazoline decarboxylase, EC 4.1.1.-, 4.1.1.n1
   H(+) + 5-hydroxy-2-oxo-4-ureido-2,5-dihydro-1H-imidazole-5-carboxylate <=> CO(2) + Allantoin  (intracellular)
   Genes: uraD [ACIAD3537] or MetaCyc_GJVV_3272_MONOMER
   KEGG R06604, R06605

22. Allantoin amidohydrolase, EC 3.5.2.5
   H2O + Allantoin <=> H(+) + allantoate  (intracellular)
   Genes: puuE [ACIAD3536] or MetaCyc_GJVV_1348_MONOMER
   KEGG R02424, R02425

23. Allantoate amidinohydrolase, EC 3.5.3.4
   H2O + allantoate <=> urea + (-)-ureidoglycolate  (intracellular)
   Genes: alc [ACIAD3541] or MetaCyc_GJVV_3276_MONOMER
   KEGG R02422

24. (S)(+)-Allantoin racemase, EC 5.1.99.3
   Allantoin <=> Allantoin  (intracellular)
   Genes: ACIAD_RS10295 [ACIAD2248]
   KEGG R03925

25. ATP:carbamate phosphotransferase, EC 2.7.2.2
   2 H(+) + carbamoyl phosphate(2-) + ADP <=> CO(2) + NH4(+) + ATP  (intracellular)
   KEGG R00150

26. Deoxyadenosine aminohydrolase, EC 3.5.4.17, 3.5.4.4
   H(+) + H2O + 2'-deoxyadenosine <=> NH4(+) + 2'-deoxyinosine  (intracellular)
   Genes: ACIAD_RS05730 [ACIAD1245]
   KEGG R02556

27. Adenosine aminohydrolase, EC 3.5.4.4
   H(+) + H2O + adenosine <=> NH4(+) + inosine  (intracellular)
   Genes: ACIAD_RS05730 [ACIAD1245] or MetaCyc_GJVV_1176_MONOMER
   KEGG R01560

28. Inosine 5'-monophosphate phosphohydrolase, EC 3.1.3.1, 3.1.3.31, 3.1.3.5
   inosine + phosphate <=> IMP(2-) + H2O  (intracellular)
   Genes: ACIAD_RS00065 [ACIAD0015] or surE [ACIAD1227]
   KEGG R01126

29. IMP:NAD+ oxidoreductase, EC 1.1.1.205
   H(+) + NADH(2-) + 5'-xanthylate(2-) <=> IMP(2-) + H2O + NAD(+)  (intracellular)
   Genes: guaB [ACIAD3503] or MetaCyc_GJVV_3241_MONOMER
   KEGG R01130

30. IMP:diphosphate phospho-D-ribosyltransferase, EC 2.4.2.8
   hypoxanthine + 5-phosphoribosyl diphosphate <=> diphosphate(3-) + IMP(2-)  (intracellular)
   Genes: hpt [ACIAD3669] or MetaCyc_GJVV_3394_MONOMER
   KEGG R01132

31. Inosine 5'-triphosphate pyrophosphohydrolase, EC 3.6.1.-, 3.6.1.19, 3.6.1.8
   H2O + ITP(3-) <=> H(+) + diphosphate(3-) + IMP(2-)  (intracellular)
   Genes: rdgB [ACIAD0526]
   KEGG R00720

32. IMP 1,2-hydrolase (decyclizing), EC 2.1.2.3, 3.5.4.10
   IMP(2-) + H2O <=> 5-formamido-1-(5-phospho-D-ribosyl)imidazole-4-carboxamide(2-)  (intracellular)
   Genes: purH [ACIAD2447] or MetaCyc_GJVV_2293_MONOMER
   KEGG R01127

33. 10-Formyltetrahydrofolate:5'-phosphoribosyl-5-amino-4-imidazolecarboxamide formyltransferase, EC 2.1.2.3
   10-formyltetrahydrofolate(2-) + 5-amino-1-(5-phospho-D-ribosyl)imidazole-4-carboxamide(2-) <=> 5-formamido-1-(5-phospho-D-ribosyl)imidazole-4-carboxamide(2-) + (6S)-5,6,7,8-tetrahydrofolate  (intracellular)
   Genes: purH [ACIAD2447] or purT [ACIAD2078] or purN [ACIAD2635] or MetaCyc_GJVV_2293_MONOMER
   KEGG R04560

34. 5-formaminoimidazole-4-carboxamide-1-beta-D-ribofuranosyl 5'-monophosphate synthetase, EC 6.3.4.-
   ATP + 5-amino-1-(5-phospho-D-ribosyl)imidazole-4-carboxamide(2-) + formate <=> 5-formamido-1-(5-phospho-D-ribosyl)imidazole-4-carboxamide(2-) + ADP + phosphate  (intracellular)
   Genes: purH [ACIAD2447]
   KEGG R06975

35. 10-Formyltetrahydrofolate:5'-phosphoribosylglycinamide formyltransferase, EC 2.1.2.2
   H(+) + N(2)-formyl-N(1)-(5-phospho-D-ribosyl)glycinamide(2-) + (6S)-5,6,7,8-tetrahydrofolate <=> 10-formyltetrahydrofolate(2-) + N(1)-(5-phospho-D-ribosyl)glycinamide(1-)  (intracellular)
   Genes: purT [ACIAD2078] or purN [ACIAD2635] or purH [ACIAD2447] or MetaCyc_GJVV_2452_MONOMER
   KEGG R04325

36. 5-Phospho-D-ribosylamine:glycine ligase (ADP-forming), EC 6.3.4.13
   H(+) + N(1)-(5-phospho-D-ribosyl)glycinamide(1-) + ADP + phosphate <=> glycine + ATP + 5-phosphonato-D-ribosylaminium(1-)  (intracellular)
   Genes: purD [ACIAD2448] or MetaCyc_GJVV_2294_MONOMER
   KEGG R04144

37. ATP:polynucleotide adenylyltransferase, EC 2.7.7.19, 2.7.7.48, 2.7.7.6
   ATP + A 3'-phosphopolynucleotide <=> diphosphate(3-) + A 3'-phosphopolynucleotide  (intracellular)
   Genes: rpoB [ACIAD0307] or rpoC [ACIAD0308] or ACIAD_RS14470 [ACIAD3194] or rpoZ [ACIAD3325]
   KEGG R00435

38. polyribonucleotide:phosphate adenylyltransferase, EC 2.7.7.8
   A 3'-phosphopolynucleotide + phosphate <=> A 3'-phosphopolynucleotide + ADP  (intracellular)
   Genes: pnp [ACIAD0402]
   KEGG R00437

39. polyribonucleotide:phosphate guanylyltransferase, EC 2.7.7.8
   A 3'-phosphopolynucleotide + phosphate <=> GDP(2-) + A 3'-phosphopolynucleotide  (intracellular)
   Genes: pnp [ACIAD0402]
   KEGG R00439

40. GTP:RNA guanylyltransferase (DNA-directed), EC 2.7.7.48, 2.7.7.6
   A 3'-phosphopolynucleotide + GTP <=> diphosphate(3-) + A 3'-phosphopolynucleotide  (intracellular)
   Genes: rpoB [ACIAD0307] or rpoC [ACIAD0308] or ACIAD_RS14470 [ACIAD3194] or rpoZ [ACIAD3325]
   KEGG R00441

41. Deoxyadenosine 5'-triphosphate:DNA deoxynucleotidyltransferase (DNA-directed), EC 2.7.7.7
   diphosphate(3-) + DNA <=> dATP + DNA  (intracellular)
   Genes: dnaN [ACIAD0002] or ACIAD_RS01190 [ACIAD0252] or dnaQ [ACIAD1137] or ACIAD_RS09070 [ACIAD1970] or dnaE [ACIAD2089] or ACIAD_RS10800 [ACIAD2361] or polA [ACIAD3030] or holA [ACIAD3108]
   KEGG R00375

42. ATP:dADP phosphotransferase, EC 2.7.4.6
   ATP + dADP <=> dATP + ADP  (intracellular)
   Genes: ndk [ACIAD0556] or MetaCyc_GJVV_518_MONOMER
   KEGG R01137

43. dATP:pyruvate 2-O-phosphotransferase, EC 2.7.1.40
   pyruvate + dATP <=> H(+) + dADP + phosphoenolpyruvate  (intracellular)
   Genes: ndk [ACIAD0556]
   KEGG R01138

44. 2'-Deoxyadenosine 5'-diphosphate:oxidized-thioredoxin 2'-oxidoreductase, EC 1.17.4.1
   thioredoxin + ADP <=> thioredoxin disulfide + H2O + dADP  (intracellular)
   Genes: ACIAD_RS03315 [ACIAD0722] or ACIAD_RS03320 [ACIAD0724]
   KEGG R02017

45. ATP:dAMP phosphotransferase, EC 2.7.4.11, 2.7.4.3
   dADP + ADP <=> ATP + dAMP  (intracellular)
   Genes: adk [ACIAD1105]
   KEGG R01547

46. 2'-Deoxyadenosine 5'-monophosphate phosphohydrolase, EC 3.1.3.5
   H2O + dAMP <=> 2'-deoxyadenosine + phosphate  (intracellular)
   Genes: ACIAD_RS00065 [ACIAD0015] or surE [ACIAD1227]
   KEGG R02088

47. ATP:deoxyadenosine 5'-phosphotransferase, EC 2.7.1.74, 2.7.1.76
   H(+) + dAMP + ADP <=> ATP + 2'-deoxyadenosine  (intracellular)
   Genes: ACIAD_RS00065 [ACIAD0015] or surE [ACIAD1227]
   KEGG R02089

48. ATP:pyruvate 2-O-phosphotransferase, EC 2.7.1.40
   pyruvate + ATP <=> H(+) + ADP + phosphoenolpyruvate  (intracellular)
   Genes: ndk [ACIAD0556] or ppsA [ACIAD2423]
   KEGG R00200

49. GTP:pyruvate 2-O-phosphotransferase, EC 2.7.1.40
   H(+) + pyruvate + GTP <=> H(+) + GDP(2-) + phosphoenolpyruvate  (intracellular)
   Genes: ndk [ACIAD0556]
   KEGG R00430

50. ATP:GMP phosphotransferase, EC 2.7.4.8
   H(+) + GMP(3-) + ATP <=> GDP(2-) + ADP  (intracellular)
   Genes: gmk [ACIAD3324] or MetaCyc_GJVV_3081_MONOMER
   KEGG R00332

51. guanosine-3',5'-bis(diphosphate) 3'-diphosphohydrolase, EC 3.1.7.2
   H(+) + guanosine 3',5'-bis(diphosphate) + H2O <=> diphosphate(3-) + GDP(2-)  (intracellular)
   Genes: ACIAD_RS15050 [ACIAD3326] or MetaCyc_GJVV_3083_MONOMER
   KEGG R00336

52. ATP:GDP phosphotransferase, EC 2.7.4.6, 2.7.4.8
   H(+) + GTP + ADP <=> ATP + GDP(2-)  (intracellular)
   Genes: ndk [ACIAD0556]
   KEGG R00330

53. GTP phosphohydrolase, EC 3.6.1.15, 3.6.1.3, 3.6.1.5, 3.6.5.-, 3.6.5.1, 3.6.5.2, 3.6.5.3, 3.6.5.4, 3.6.5.5, 3.6.5.6, 3.6.5.n1
   H(+) + H2O + GTP <=> H(+) + GDP(2-) + phosphate  (intracellular)
   Genes: MetaCyc_GJVV_291_MONOMER or MetaCyc_GJVV_834_MONOMER or MetaCyc_GJVV_2385_MONOMER or MetaCyc_GJVV_2888_MONOMER
   KEGG R00335

54. Xanthosine-5'-phosphate:ammonia ligase (AMP-forming), EC 6.3.4.1, 6.3.5.2
   2 H(+) + diphosphate(3-) + GMP(3-) + AMP <=> NH4(+) + 5'-xanthylate(2-) + ATP  (intracellular)
   Genes: guaA [ACIAD0151] or ACIAD_RS09300 [ACIAD2019] or MetaCyc_GJVV_147_MONOMER
   KEGG R01230

55. Guanine aminohydrolase, EC 3.5.4.3
   H(+) + H2O + guanine <=> NH4(+) + 9H-xanthine  (intracellular)
   Genes: guaD [ACIAD3668] or MetaCyc_GJVV_3393_MONOMER
   KEGG R01676

56. XMP:pyrophosphate phosphoribosyltransferase, EC 2.4.2.22, 2.4.2.8
   9H-xanthine + 5-phosphoribosyl diphosphate <=> diphosphate(3-) + 5'-xanthylate(2-)  (intracellular)
   Genes: hpt [ACIAD3669] or ACIAD_RS14330 [ACIAD3164] or MetaCyc_GJVV_2935_MONOMER
   KEGG R02142

57. GMP:diphosphate 5-phospho-alpha-D-ribosyltransferase, EC 2.4.2.22, 2.4.2.7, 2.4.2.8
   guanine + 5-phosphoribosyl diphosphate <=> diphosphate(3-) + GMP(3-)  (intracellular)
   Genes: hpt [ACIAD3669] or ACIAD_RS14330 [ACIAD3164] or MetaCyc_GJVV_3394_MONOMER
   KEGG R01229

58. Guanosine 5'-monophosphate phosphohydrolase, EC 3.1.3.1, 3.1.3.2, 3.1.3.25, 3.1.3.31, 3.1.3.5, 3.1.3.6, 3.6.1.11
   guanosine + phosphate <=> GMP(3-) + H2O  (intracellular)
   Genes: ACIAD_RS00065 [ACIAD0015] or surE [ACIAD1227]
   KEGG R01227

59. GTP diphosphohydrolase (diphosphate-forming), EC 3.5.4.25, 3.6.1.19, 3.6.1.55, 3.6.1.8, 3.6.1.9
   H2O + GTP <=> H(+) + diphosphate(3-) + GMP(3-)  (intracellular)
   Genes: rdgB [ACIAD0526]
   KEGG R00426

60. Deoxyguanosine 5'-triphosphate:DNA deoxynucleotidyltransferase (DNA-directed), EC 2.7.7.7
   diphosphate(3-) + DNA <=> dGTP(3-) + DNA  (intracellular)
   Genes: dnaN [ACIAD0002] or ACIAD_RS01190 [ACIAD0252] or dnaQ [ACIAD1137] or ACIAD_RS09070 [ACIAD1970] or dnaE [ACIAD2089] or ACIAD_RS10800 [ACIAD2361] or polA [ACIAD3030] or holA [ACIAD3108]
   KEGG R00376

61. ATP:dGDP phosphotransferase, EC 2.7.4.6
   H(+) + ATP + dGDP <=> dGTP(3-) + ADP  (intracellular)
   Genes: ndk [ACIAD0556] or MetaCyc_GJVV_518_MONOMER
   KEGG R01857

62. dGTP:pyruvate 2-O-phosphotransferase, EC 2.7.1.40
   pyruvate + dGTP(3-) <=> H(+) + dGDP + phosphoenolpyruvate  (intracellular)
   Genes: ndk [ACIAD0556]
   KEGG R01858

63. ATP:sulfate adenylyltransferase, EC 2.7.7.4
   H(+) + ATP + sulfate <=> diphosphate(3-) + adenosine 5'-phosphosulfate  (intracellular)
   Genes: cysD [ACIAD1072] or cysN [ACIAD1073] or MetaCyc_GJVV_1011_MONOMER or MetaCyc_GJVV_1012_MONOMER
   KEGG R00529

64. ATP:adenylylsulfate 3'-phosphotransferase, EC 2.7.1.25
   H(+) + 3'-phosphoadenosine-5'-phosphosulfate + ADP <=> adenosine 5'-phosphosulfate + ATP  (intracellular)
   Genes: ACIAD_RS06400 [ACIAD1387] or MetaCyc_GJVV_1012_MONOMER
   KEGG R00509

65. XTP pyrophosphohydrolase, EC 3.6.1.-, 3.6.1.19
   H(+) + diphosphate(3-) + 5'-xanthylate(2-) <=> XTP(3-) + H2O  (intracellular)
   Genes: rdgB [ACIAD0526]
   KEGG R02720

66. 2'-Deoxyinosine-5'-triphosphate pyrophosphohydrolase, EC 3.6.1.-, 3.6.1.19
   dITP + H2O <=> H(+) + diphosphate(3-) + dIMP  (intracellular)
   Genes: rdgB [ACIAD0526]
   KEGG R03531

67. AMP:diphosphate phospho-D-ribosyltransferase, EC 2.4.2.7, 2.4.2.8
   adenine + 5-phosphoribosyl diphosphate <=> diphosphate(3-) + AMP  (intracellular)
   KEGG R00190

68. Xanthosine 5'-phosphate phosphohydrolase, EC 3.1.3.5
   H2O + 5'-xanthylate(2-) <=> xanthosine + phosphate  (intracellular)
   Genes: ACIAD_RS00065 [ACIAD0015] or surE [ACIAD1227] or MetaCyc_GJVV_14_MONOMER
   KEGG R02719

69. Xanthosine ribohydrolase, EC 3.2.2.1
   H2O + xanthosine <=> 9H-xanthine + beta-D-ribose  (intracellular)
   Genes: ACIAD_RS10910 [ACIAD2386]
   KEGG R02143

70. Adenosine ribohydrolase, EC 3.2.2.1, 3.2.2.7, 3.2.2.8
   H2O + adenosine <=> adenine + beta-D-ribose  (intracellular)
   Genes: ACIAD_RS10910 [ACIAD2386]
   KEGG R01245

71. Inosine ribohydrolase, EC 3.2.2.1, 3.2.2.2, 3.2.2.8
   H2O + inosine <=> hypoxanthine + beta-D-ribose  (intracellular)
   Genes: ACIAD_RS10910 [ACIAD2386]
   KEGG R01770

72. Guanosine ribohydrolase, EC 3.2.2.1, 3.2.2.2, 3.2.2.8
   H2O + guanosine <=> guanine + beta-D-ribose  (intracellular)
   Genes: ACIAD_RS10910 [ACIAD2386]
   KEGG R01677

73. guanosine:phosphate alpha-D-ribosyltransferase, EC 2.4.2.1, 2.4.2.15
   guanine + alpha-D-ribose 1-phosphate(2-) <=> guanosine + phosphate  (intracellular)
   KEGG R02147

74. hypoxanthine:NAD+ oxidoreductase, EC 1.1.1.204, 1.17.1.4
   H2O + hypoxanthine + NAD(+) <=> H(+) + NADH(2-) + 9H-xanthine  (intracellular)
   Genes: xdhB [ACIAD2467] or xdhA [ACIAD2468] or MetaCyc_GJVV_2311_MONOMER
   KEGG R01768

75. xanthine:NAD+ oxidoreductase, EC 1.1.1.204, 1.17.1.4
   H(+) + NADH(2-) + 7,9-dihydro-1H-purine-2,6,8(3H)-trione <=> 9H-xanthine + H2O + NAD(+)  (intracellular)
   Genes: xdhB [ACIAD2467] or xdhA [ACIAD2468]
   KEGG R02103

76. urate,NADH:oxygen oxidoreductase (5-hydroxyisourate forming), EC 1.14.13.113
   H(+) + NADH(2-) + dioxygen + 7,9-dihydro-1H-purine-2,6,8(3H)-trione <=> 5-hydroxyisouric acid + H2O + NAD(+)  (intracellular)
   Genes: hpxO [ACIAD3540]
   KEGG R09514

77. 5-hydroxyisourate amidohydrolase, EC 3.5.2.17
   H(+) + 5-hydroxy-2-oxo-4-ureido-2,5-dihydro-1H-imidazole-5-carboxylate <=> 5-hydroxyisouric acid + H2O  (intracellular)
   Genes: uraH [ACIAD1188] or uraH [ACIAD3538] or MetaCyc_GJVV_3273_MONOMER
   KEGG R06601

78. Urate:oxygen oxidoreductase, EC 1.7.3.3
   H2O + dioxygen + 7,9-dihydro-1H-purine-2,6,8(3H)-trione <=> 5-hydroxyisouric acid + hydrogen peroxide  (intracellular)
   Genes: hpxO [ACIAD3540]
   KEGG R02106

79. Hypoxanthine:oxygen oxidoreductase, EC 1.17.1.4, 1.17.3.2, 1.2.3.11
   H2O + hypoxanthine + dioxygen <=> 9H-xanthine + hydrogen peroxide  (intracellular)
   Genes: xdhB [ACIAD2467] or xdhA [ACIAD2468]
   KEGG R01769

80. Xanthine:oxygen oxidoreductase, EC 1.17.3.2
   hydrogen peroxide + 7,9-dihydro-1H-purine-2,6,8(3H)-trione <=> 9H-xanthine + H2O + dioxygen  (intracellular)
   Genes: xdhB [ACIAD2467] or xdhA [ACIAD2468]
   KEGG R02107

81. Xanthosine:orthophosphate ribosyltransferase, EC 2.4.2.-, 2.4.2.1
   9H-xanthine + alpha-D-ribose 1-phosphate(2-) <=> xanthosine + phosphate  (intracellular)
   KEGG R02297

82. inosine:phosphate alpha-D-ribosyltransferase, EC 2.4.2.1, 2.4.2.15, 2.4.2.44
   hypoxanthine + alpha-D-ribose 1-phosphate(2-) <=> inosine + phosphate  (intracellular)
   KEGG R01863

83. Adenosine:phosphate alpha-D-ribosyltransferase, EC 2.4.2.1, 2.4.2.28
   adenosine + phosphate <=> adenine + alpha-D-ribose 1-phosphate(2-)  (intracellular)
   Genes: ACIAD_RS10910 [ACIAD2386]
   KEGG R01561

84. 1-(5'-Phosphoribosyl)-5-amino-4-(N-succinocarboxamide)-imidazole AMP-lyase, EC 4.3.2.2
   (2S)-2-[5-amino-1-(5-O-phosphonato-beta-D-ribosyl)imidazole-4-carboxamido]succinate <=> 5-amino-1-(5-phospho-D-ribosyl)imidazole-4-carboxamide(2-) + fumarate(2-)  (intracellular)
   Genes: purB [ACIAD1219] or MetaCyc_GJVV_1152_MONOMER
   KEGG R04559

85. 1-(5-Phosphoribosyl)-5-amino-4-carboxyimidazole:L-aspartate ligase (ADP-forming), EC 6.3.2.6
   H(+) + (2S)-2-[5-amino-1-(5-O-phosphonato-beta-D-ribosyl)imidazole-4-carboxamido]succinate + ADP + phosphate <=> ATP + L-aspartate(1-) + 5-amino-1-(5-phosphonato-D-ribosyl)imidazole-4-carboxylate  (intracellular)
   Genes: purC [ACIAD3587] or MetaCyc_GJVV_3319_MONOMER
   KEGG R04591

86. 5-carboxyamino-1-(5-phospho-D-ribosyl)imidazole carboxymutase, EC 5.4.99.18
   5-amino-1-(5-phosphonato-D-ribosyl)imidazole-4-carboxylate <=> 5-carboxylatoamino-1-(5-O-phosphonato-D-ribosyl)imidazole(3-)  (intracellular)
   Genes: purE [ACIAD3659] or MetaCyc_GJVV_3385_MONOMER
   KEGG R07405

87. ATP:ADP phosphatransferase, EC 2.4.2.12, 2.7.4.6, 3.6.4.10
   ATP + ADP <=> ATP + ADP  (intracellular)
   Genes: ndk [ACIAD0556]
   KEGG R00124

88. ATP:AMP phosphotransferase, EC 2.7.4.3
   AMP + ATP <=> 2 ADP  (intracellular)
   Genes: adk [ACIAD1105] or MetaCyc_GJVV_1040_MONOMER
   KEGG R00127

89. ATP:IDP phosphotransferase, EC 2.7.4.6
   H(+) + ATP + IDP <=> ITP(3-) + ADP  (intracellular)
   Genes: ndk [ACIAD0556]
   KEGG R00722

90. guanosine 3'-diphosphate 5'-triphosphate 5'-phosphohydrolase, EC 3.6.1.11, 3.6.1.40
   2 H(+) + guanosine 3',5'-bis(diphosphate) + phosphate <=> H(+) + guanosine 3'-diphosphate 5'-triphosphate + H2O  (intracellular)
   Genes: ppx [ACIAD3036] or MetaCyc_GJVV_2814_MONOMER
   KEGG R03409

91. ATP:GTP 3'-diphosphotransferase, EC 2.7.6.5
   H(+) + AMP + guanosine 3'-diphosphate 5'-triphosphate <=> ATP + GTP  (intracellular)
   Genes: ACIAD_RS13870 [ACIAD3068] or MetaCyc_GJVV_2844_MONOMER
   KEGG R00429

92. P1,P4-bis(5'-adenosyl)-tetraphosphate nucleotidebisphosphohydrolase, EC 3.6.1.41
   2 H(+) + 2 ADP <=> P(1),P(4)-bis(5'-adenosyl) tetraphosphate(4-) + H2O  (intracellular)
   Genes: ACIAD_RS13580 [ACIAD3008] or MetaCyc_GJVV_2786_MONOMER
   KEGG R00125

93. ATP:dIDP phosphotransferase, EC 2.7.4.6
   dIDP + ATP <=> dITP + ADP  (intracellular)
   Genes: ndk [ACIAD0556]
   KEGG R03530

94. ATP:adenosine 5'-phosphotransferase, EC 2.7.1.20, 2.7.1.74
   H(+) + AMP + ADP <=> adenosine + ATP  (intracellular)
   Genes: ACIAD_RS00065 [ACIAD0015] or surE [ACIAD1227]
   KEGG R00185

95. Adenosine 5'-monophosphate phosphohydrolase, EC 3.1.3.1, 3.1.3.2, 3.1.3.31, 3.1.3.5, 3.1.3.6, 3.6.1.11, 3.6.1.5, 3.6.1.9
   adenosine + phosphate <=> AMP + H2O  (intracellular)
   Genes: ACIAD_RS00065 [ACIAD0015] or surE [ACIAD1227] or MetaCyc_GJVV_14_MONOMER
   KEGG R00183

96. ATP phosphohydrolase, EC 3.6.3.6
   H2O + ATP <=> H(+) + ADP + phosphate  (intracellular)
   Genes: MetaCyc_GJVV_2165_MONOMER or MetaCyc_GJVV_2190_MONOMER or MetaCyc_GJVV_361_MONOMER
   KEGG R00086

97. adenosine 3',5'-phosphate 5'-nucleotidohydrolase, EC 3.1.4.17, 3.1.4.53
   H2O + 3',5'-cyclic AMP(1-) <=> H(+) + AMP  (intracellular)
   Genes: MetaCyc_GJVV_266_MONOMER
   KEGG R00191

Genes: ACIAD_RS04445, ACIAD_RS13130, MetaCyc_GJVV_909_MONOMER, MetaCyc_GJVV_2697_MONOMER, ACIAD_RS04165, ACIAD_RS03315, ACIAD_RS03320, purF, ACIAD_RS11480, MetaCyc_GJVV_237_MONOMER, MetaCyc_GJVV_1250_MONOMER, MetaCyc_GJVV_2353_MONOMER, purD, MetaCyc_GJVV_2294_MONOMER, purT, purN, purH, MetaCyc_GJVV_2452_MONOMER, purM, MetaCyc_GJVV_2451_MONOMER, MetaCyc_GJVV_2293_MONOMER, purB, MetaCyc_GJVV_1152_MONOMER, purC, MetaCyc_GJVV_3319_MONOMER, pnp, rpoB, rpoC, ACIAD_RS14470, rpoZ, dnaN, ACIAD_RS01190, dnaQ, ACIAD_RS09070, dnaE, ACIAD_RS10800, polA, holA, ndk, MetaCyc_GJVV_518_MONOMER, adk, MetaCyc_GJVV_1040_MONOMER, ACIAD_RS05785, MetaCyc_GJVV_1189_MONOMER, ACIAD_RS00065, surE, MetaCyc_GJVV_14_MONOMER, ACIAD_RS05730, MetaCyc_GJVV_1176_MONOMER, ACIAD_RS10910, guaB, MetaCyc_GJVV_3241_MONOMER, guaA, ACIAD_RS09300, MetaCyc_GJVV_147_MONOMER, MetaCyc_GJVV_853_MONOMER, MetaCyc_GJVV_2991_MONOMER, MetaCyc_GJVV_1913_MONOMER, hpt, MetaCyc_GJVV_3394_MONOMER, ACIAD_RS14330, MetaCyc_GJVV_2935_MONOMER, gmk, MetaCyc_GJVV_3081_MONOMER, guaD, MetaCyc_GJVV_3393_MONOMER, alc, MetaCyc_GJVV_3276_MONOMER, puuE, MetaCyc_GJVV_1348_MONOMER, ureA, ACIAD_RS05010, ureC, MetaCyc_GJVV_1026_MONOMER, MetaCyc_GJVV_1027_MONOMER, MetaCyc_GJVV_1028_MONOMER, ACIAD_RS10295, ACIAD_RS16020, MetaCyc_GJVV_3277_MONOMER, uraH, MetaCyc_GJVV_3273_MONOMER, ACIAD_RS15050, MetaCyc_GJVV_3083_MONOMER, ppx, MetaCyc_GJVV_2814_MONOMER, ACIAD_RS13870, MetaCyc_GJVV_2844_MONOMER, ACIAD_RS13580, MetaCyc_GJVV_2786_MONOMER, cysD, cysN, MetaCyc_GJVV_1011_MONOMER, MetaCyc_GJVV_1012_MONOMER, xdhB, xdhA, MetaCyc_GJVV_2311_MONOMER, purL, MetaCyc_GJVV_2431_MONOMER, rdgB, ACIAD_RS11880, MetaCyc_GJVV_2432_MONOMER, ACIAD_RS01300, MetaCyc_GJVV_267_MONOMER, ACIAD_RS16545, MetaCyc_GJVV_3384_MONOMER, purE, MetaCyc_GJVV_3385_MONOMER, uraD, MetaCyc_GJVV_3272_MONOMER, hpxO, ACIAD_RS06400, ppsA, MetaCyc_GJVV_2165_MONOMER, MetaCyc_GJVV_2190_MONOMER, MetaCyc_GJVV_361_MONOMER, MetaCyc_GJVV_291_MONOMER, MetaCyc_GJVV_834_MONOMER, MetaCyc_GJVV_2385_MONOMER, MetaCyc_GJVV_2888_MONOMER, MetaCyc_GJVV_266_MONOMER

Subsystem: Purine metabolism